A KEGG organism pathway
Organism: Kosakonia calanthes (Prokaryotes > Bacteria > Enterobacteria > Kosakonia)
The steps and any description are KEGG's general ones. This genome's genes are matched to them by orthology.
Only part of this genome's gene assignments is listed here.

Reaction sequence 1
1. D-Glucose 1-phosphate => ADP-glucose. ATP + D-Glucose 1-phosphate <=> Diphosphate + ADP-glucose (R00948, EC 2.7.7.27). Catalysed by glucose-1-phosphate adenylyltransferase: glgC (AAEY27_01640).
2. ADP-glucose => Amylose. ADP-glucose + Amylose <=> ADP + Amylose (R02421, EC 2.4.1.21). Catalysed by starch synthase: glgA (AAEY27_01645).
3. Amylose <=> Starch (R02110, EC 2.4.1.18). Catalysed by 1,4-alpha-glucan branching enzyme: glgB (AAEY27_01630).
4. Starch => Maltodextrin. Starch + n H2O <=> (n+1) Maltodextrin (R11261, EC 3.2.1.68). Catalysed by isoamylase: glgX (AAEY27_11345).
5. Maltodextrin <=> 1-alpha-D-[(1->4)-alpha-D-Glucosyl](n-1)-alpha-D-glucopyranoside (R01824, EC 5.4.99.15). Catalysed by (1->4)-alpha-D-glucan 1-alpha-D-glucosylmutase: treY (AAEY27_11340).
6. 1-alpha-D-[(1->4)-alpha-D-Glucosyl](n-1)-alpha-D-glucopyranoside => alpha,alpha-Trehalose. 1-alpha-D-[(1->4)-alpha-D-Glucosyl](n-1)-alpha-D-glucopyranoside + H2O <=> alpha,alpha-Trehalose + Maltodextrin (R11256, EC 3.2.1.141). Catalysed by maltooligosyltrehalose trehalohydrolase: treZ (AAEY27_11335).

Reaction sequence 2
1. Starch => D-Glucose 1-phosphate. Starch + Orthophosphate <=> Amylose + D-Glucose 1-phosphate (R02111, EC 2.4.1.1). Catalysed by glycogen phosphorylase: glgP (AAEY27_01650), malP (AAEY27_01680); 4-alpha-glucanotransferase: malQ (AAEY27_01685); glycogen debranching enzyme: glgX (AAEY27_01635).
2. D-Glucose 1-phosphate <=> D-Glucose 6-phosphate (R08639, EC 5.4.2.2). Catalysed by phosphoglucomutase: pgm (AAEY27_15365).

Further reactions
* D-Glucose 1-phosphate => UDP-glucose. UTP + D-Glucose 1-phosphate <=> Diphosphate + UDP-glucose (R00289, EC 2.7.7.9). Catalysed by UTP--glucose-1-phosphate uridylyltransferase: galU (AAEY27_04440), galF (AAEY27_08210), galU (AAEY27_10570).
* D-Glucose => D-Glucose 6-phosphate. ATP + D-Glucose <=> ADP + D-Glucose 6-phosphate (R00299, EC 2.7.1.2). Catalysed by glucokinase: glk (AAEY27_07000).
* D-Glucose 6-phosphate <=> D-Fructose 6-phosphate (R00771, EC 5.3.1.9). Catalysed by glucose-6-phosphate isomerase: pgi (AAEY27_20730).
* alpha,alpha'-Trehalose 6-phosphate => alpha,alpha-Trehalose. alpha,alpha'-Trehalose 6-phosphate + H2O <=> alpha,alpha-Trehalose + Orthophosphate (R02778, EC 3.1.3.12). Catalysed by trehalose 6-phosphate phosphatase: otsB (AAEY27_09290).
* alpha,alpha-Trehalose => alpha,alpha'-Trehalose 6-phosphate. alpha,alpha-Trehalose + Protein N(pi)-phospho-L-histidine <=> alpha,alpha'-Trehalose 6-phosphate + Protein histidine (R02780, EC 2.7.1.201). Catalysed by sugar PTS system EIIA component: crr (AAEY27_06670).
* Cellobiose => D-Glucose. Cellobiose + H2O <=> 2 D-Glucose (R00306, EC 3.2.1.21). Catalysed by beta-glucosidase: bglX (AAEY27_07900).
* 6-Phospho-beta-D-glucosyl-(1,4)-D-glucose => D-Glucose 6-phosphate + D-Glucose. 6-Phospho-beta-D-glucosyl-(1,4)-D-glucose + H2O <=> D-Glucose + D-Glucose 6-phosphate (R00839, EC 3.2.1.86). Catalysed by 6-phospho-beta-glucosidase: AAEY27_00220.
* Cellodextrin => Cellobiose + D-Glucose. Cellodextrin + (n-2) H2O <=> (n-2) D-Glucose + Cellobiose (R02887, EC 3.2.1.21). Catalysed by beta-glucosidase: bglX.
* Starch <=> Dextrin + Maltose (R02112, EC 3.2.1.1). Catalysed by alpha-amylase: AAEY27_00860.
* Maltose => Maltose 6'-phosphate. Protein N(pi)-phospho-L-histidine + Maltose <=> Protein histidine + Maltose 6'-phosphate (R04111, EC 2.7.1.208). Catalysed by sugar PTS system EIIA component: crr.
* Maltose => D-Glucose + Amylose. Amylose + n D-Glucose <=> n Maltose (R05196, EC 2.4.1.25). Catalysed by 4-alpha-glucanotransferase: malQ.
* Maltodextrin => Maltose. Maltodextrin + H2O <=> Maltose (R11262, EC 3.2.1.1). Catalysed by alpha-amylase: AAEY27_00860.
* D-Fructose => D-Fructose 6-phosphate. ATP + D-Fructose <=> ADP + D-Fructose 6-phosphate (R00760, EC 2.7.1.4). Catalysed by fructokinase: mak (AAEY27_17005).
* UDP-glucose => Cellulose. UDP-glucose + Cellulose <=> UDP + Cellulose (R02889, EC 2.4.1.12). Catalysed by cellulose synthase (UDP-forming): bcsA (AAEY27_01090), bcsA (AAEY27_04465).
* beta-D-Glucoside => D-Glucose. beta-D-Glucoside + H2O <=> D-Glucose + ROH (R03527, EC 3.2.1.21). Catalysed by beta-glucosidase: bglX.

The pathway described above: Starch and sucrose metabolism - Kosakonia calanthes
KEGG pathway kca00500
Class: Metabolism > Carbohydrate metabolism

Modules complete in this genome
* Trehalose biosynthesis, D-glucose-1P => trehalose (M00565)
* Glycogen degradation, glycogen => glucose-6P (M00855)
* Glycogen biosynthesis, glucose-1P => glycogen/starch (M00854)
